MapMan bin: Cell wall organisation > cellulose > cellulose synthase complex (CSC)
Species: Gossypium hirsutum
Database: MapMan bin assignment (PLAZA 5.0)
Identifier: 21.1.1
Parent bin: Cell wall organisation > cellulose
Child terms with annotated genes: Cell wall organisation > cellulose > cellulose synthase complex (CSC) > CSC components (40); Cell wall organisation > cellulose > cellulose synthase complex (CSC) > CSC assembly (4); Cell wall organisation > cellulose > cellulose synthase complex (CSC) > CSC trafficking (10); Cell wall organisation > cellulose > cellulose synthase complex (CSC) > microtubule-dependent CSC insertion (40); Cell wall organisation > cellulose > cellulose synthase complex (CSC) > secondary cell wall CSC (6)

Cell wall organisation > cellulose > cellulose synthase complex (CSC) > CSC components (40):
- Gohir.A02G108100
- Gohir.A02G137400
- Gohir.A04G110900
- Gohir.A05G008500
- Gohir.A05G008700
- Gohir.A05G009200
- Gohir.A05G244300
- Gohir.A06G111500
- Gohir.A06G116500
- Gohir.A07G037800
- Gohir.A07G204700
- Gohir.A08G045800
- Gohir.A08G054100
- Gohir.A08G144300
- Gohir.A10G035300
- Gohir.A10G068600
- Gohir.A11G218600
- Gohir.A12G091644
- Gohir.A12G127150
- Gohir.A13G158650
- Gohir.D03G048100
- Gohir.D03G068100
- Gohir.D05G009200
- Gohir.D05G009400
- Gohir.D05G009900
- Gohir.D05G156700
- Gohir.D05G245300
- Gohir.D06G116700
- Gohir.D06G123200
- Gohir.D07G041900
- Gohir.D07G210700
- Gohir.D08G056300
- Gohir.D08G063800
- Gohir.D08G165300
- Gohir.D10G036000
- Gohir.D10G082600
- Gohir.D11G226600
- Gohir.D12G092600
- Gohir.D12G130600
- Gohir.D13G163700

Cell wall organisation > cellulose > cellulose synthase complex (CSC) > CSC assembly (4):
Gohir.D09G118300, Gohir.A09G122300, Gohir.D09G118400, Gohir.A09G122200

Cell wall organisation > cellulose > cellulose synthase complex (CSC) > CSC trafficking (10):
- Gohir.D02G111800
- Gohir.D10G002700
- Gohir.A05G114400
- Gohir.1Z049455
- Gohir.A10G002700
- Gohir.A06G112502
- Gohir.D05G284200
- Gohir.A02G093900
- Gohir.A05G283200
- Gohir.D05G114700

Cell wall organisation > cellulose > cellulose synthase complex (CSC) > microtubule-dependent CSC insertion (40):
- Gohir.A01G122300
- Gohir.A02G156000
- Gohir.A03G076300
- Gohir.A03G097800
- Gohir.A05G203700
- Gohir.A05G204800
- Gohir.A05G236900
- Gohir.A05G359300
- Gohir.A06G019600
- Gohir.A06G045900
- Gohir.A07G040600
- Gohir.A07G136600
- Gohir.A09G026500
- Gohir.A09G189100
- Gohir.A11G192960
- Gohir.A11G195800
- Gohir.A11G199000
- Gohir.A12G072200
- Gohir.A12G091200
- Gohir.D01G109700
- Gohir.D02G091000
- Gohir.D02G116900
- Gohir.D03G024700
- Gohir.D04G054900
- Gohir.D05G206800
- Gohir.D05G208100
- Gohir.D05G239000
- Gohir.D06G018000
- Gohir.D06G019027
- Gohir.D06G046400
- Gohir.D07G044800
- Gohir.D07G142000
- Gohir.D09G026000
- Gohir.D09G183900
- Gohir.D11G102950
- Gohir.D11G199900
- Gohir.D11G201800
- Gohir.D11G225100
- Gohir.D12G070100
- Gohir.D12G094700

Cell wall organisation > cellulose > cellulose synthase complex (CSC) > secondary cell wall CSC (6):
Gohir.A02G066500, Gohir.A06G032680, Gohir.A11G224804, Gohir.D02G072400, Gohir.D06G033500, Gohir.D11G228940
